Protein biosynthesis > ribosome biogenesis > large ribosomal subunit (LSU) > LSU processome > pre-60S ribosomal subunit nuclear assembly > assembly factor (RID3)
Carica papaya, MapMan bin assignment (PLAZA 5.0)

Identifier: 17.1.2.2.1.13
Parent bin: Protein biosynthesis > ribosome biogenesis > large ribosomal subunit (LSU) > LSU processome > pre-60S ribosomal subunit nuclear assembly

Genes assigned to this bin (3):
- Cpa.g.sc13.144
- Cpa.g.sc65.26
- Cpa.g.sc77.59
